5-phospho-alpha-D-ribose 1-diphosphate biosynthesis in Notothenia coriiceps

Class: Metabolic intermediate biosynthesis. Proteins placed by automatic annotation (unreviewed entries).

Other members. Genes: prps1b (A0A6I9PAD0)
